Pathway: Ascorbate and aldarate metabolism - Thermosynechococcus vestitus
KEGG pathway tel00053
Organism: Thermosynechococcus vestitus (Prokaryotes > Bacteria > Cyanobacteriota > Thermosynechococcus)
Projected from a reference pathway through KEGG orthologs, so not all of it need apply to this organism.
Class: Metabolism > Carbohydrate metabolism

UDP-GlcA/GalA biosynthesis, UDP-Glc => UDP-GlcA => UDP-GalA (module M00999, complete in this genome):
Step 1: UDP-glucose => UDP-glucuronate. UDP-glucose + H2O + 2 NAD+ <=> UDP-glucuronate + 2 NADH + 2 H+ (R00286, EC 1.1.1.22). Catalysed by UDPglucose 6-dehydrogenase: tll0664.
Step 2: UDP-glucuronate <=> UDP-D-galacturonate (R01385, EC 5.1.3.6). Catalysed by UDP-glucuronate 4-epimerase: tll1200.

Modules complete in this genome:
* UDP-GlcA/GalA biosynthesis, UDP-Glc => UDP-GlcA => UDP-GalA (M00999)
